# Folate biosynthesis - Nitrosococcus watsonii
KEGG pathway nwa00790
Organism: Nitrosococcus watsonii (Prokaryotes > Bacteria > other Gammaproteobacteria > Nitrosococcus)
Genes are placed on KEGG's reference pathway by orthology. The organism may not use every step.
Class: Metabolism > Metabolism of cofactors and vitamins

PreQ1 biosynthesis, GTP => 7-Aminomethyl-7-deazaguanine (module M00988, complete in this genome):
Step 1: GTP => Formamidopyrimidine nucleoside triphosphate. GTP + H2O <=> Formamidopyrimidine nucleoside triphosphate (R00428, EC 3.5.4.16). Catalysed by GTP cyclohydrolase IA: Nwat_1691; GTP cyclohydrolase IB: Nwat_1060.
Step 2: Formamidopyrimidine nucleoside triphosphate => 2,5-Diaminopyrimidine nucleoside triphosphate. Formamidopyrimidine nucleoside triphosphate + H2O <=> 2,5-Diaminopyrimidine nucleoside triphosphate + Formate (R05046, EC 3.5.4.16). Catalysed by GTP cyclohydrolase IA: Nwat_1691; GTP cyclohydrolase IB: Nwat_1060.
Step 3: 2,5-Diaminopyrimidine nucleoside triphosphate <=> 2,5-Diamino-6-(5'-triphosphoryl-3',4'-trihydroxy-2'-oxopentyl)-amino-4-oxopyrimidine (R05048, EC 3.5.4.16). Catalysed by GTP cyclohydrolase IA: Nwat_1691; GTP cyclohydrolase IB: Nwat_1060.
Step 4: 2,5-Diamino-6-(5'-triphosphoryl-3',4'-trihydroxy-2'-oxopentyl)-amino-4-oxopyrimidine => 7,8-Dihydroneopterin 3'-triphosphate. 7,8-Dihydroneopterin 3'-triphosphate + H2O <=> 2,5-Diamino-6-(5'-triphosphoryl-3',4'-trihydroxy-2'-oxopentyl)-amino-4-oxopyrimidine (R04639, EC 3.5.4.16). Catalysed by GTP cyclohydrolase IA: Nwat_1691; GTP cyclohydrolase IB: Nwat_1060.
Step 5: 7,8-Dihydroneopterin 3'-triphosphate => 6-Carboxy-5,6,7,8-tetrahydropterin. 7,8-Dihydroneopterin 3'-triphosphate + H2O <=> 6-Carboxy-5,6,7,8-tetrahydropterin + Acetaldehyde + Triphosphate (R09959, EC 4.1.2.50). Catalysed by 6-pyruvoyltetrahydropterin/6-carboxytetrahydropterin synthase: Nwat_1061.
Step 6: 6-Carboxy-5,6,7,8-tetrahydropterin => 7-Carboxy-7-carbaguanine. 6-Carboxy-5,6,7,8-tetrahydropterin <=> 7-Carboxy-7-carbaguanine + Ammonia (R10002, EC 4.3.99.3). Catalysed by 7-carboxy-7-deazaguanine synthase: Nwat_0138.
Step 7: 7-Carboxy-7-carbaguanine => 7-Cyano-7-carbaguanine. 2 ATP + Ammonia + 7-Carboxy-7-carbaguanine <=> 2 AMP + 2 Diphosphate + 7-Cyano-7-carbaguanine (R09978, EC 6.3.4.20). Catalysed by 7-cyano-7-deazaguanine synthase: Nwat_0139.
Step 8: 7-Cyano-7-carbaguanine => 7-Aminomethyl-7-carbaguanine. 7-Aminomethyl-7-carbaguanine + 2 NADP+ <=> 7-Cyano-7-carbaguanine + 2 NADPH + 2 H+ (R07605, EC 1.7.1.13). Catalysed by 7-cyano-7-deazaguanine reductase: Nwat_1430.

Tetrahydrofolate biosynthesis, GTP => THF (module M00126, partly present):
Step 1: GTP => Formamidopyrimidine nucleoside triphosphate. Reaction R00428 (Nwat_1691, Nwat_1060), as in step 1 of module M00988.
Step 2: Formamidopyrimidine nucleoside triphosphate => 2,5-Diaminopyrimidine nucleoside triphosphate. Reaction R05046 (Nwat_1691, Nwat_1060), as in step 2 of module M00988.
Step 3: 2,5-Diaminopyrimidine nucleoside triphosphate => 2,5-Diamino-6-(5'-triphosphoryl-3',4'-trihydroxy-2'-oxopentyl)-amino-4-oxopyrimidine. Reaction R05048 (Nwat_1691, Nwat_1060), as in step 3 of module M00988.
Step 4: 2,5-Diamino-6-(5'-triphosphoryl-3',4'-trihydroxy-2'-oxopentyl)-amino-4-oxopyrimidine => 7,8-Dihydroneopterin 3'-triphosphate. Reaction R04639 (Nwat_1691, Nwat_1060), as in step 4 of module M00988.
Step 5: 7,8-Dihydroneopterin 3'-triphosphate => Dihydroneopterin phosphate. Reaction R04638. No gene is listed for this step.
Step 6: Dihydroneopterin phosphate => 7,8-Dihydroneopterin. Reaction R04621. No gene is listed for this step.
Step 7: 7,8-Dihydroneopterin => 6-(Hydroxymethyl)-7,8-dihydropterin. 7,8-Dihydroneopterin <=> Glycolaldehyde + 6-(Hydroxymethyl)-7,8-dihydropterin (R03504, EC 4.1.2.25). Catalysed by 7,8-dihydroneopterin aldolase/epimerase/oxygenase: Nwat_0037.
Step 8: 6-(Hydroxymethyl)-7,8-dihydropterin => 6-Hydroxymethyl-7,8-dihydropterin diphosphate. ATP + 6-(Hydroxymethyl)-7,8-dihydropterin <=> AMP + 6-Hydroxymethyl-7,8-dihydropterin diphosphate (R03503, EC 2.7.6.3). Catalysed by 2-amino-4-hydroxy-6-hydroxymethyldihydropteridine diphosphokinase: Nwat_0036, Nwat_0751.
Step 9: From the product of step 7: 6-(Hydroxymethyl)-7,8-dihydropterin => Dihydropteroate. 6-(Hydroxymethyl)-7,8-dihydropterin + 4-Aminobenzoate <=> Dihydropteroate + H2O (R03066, EC 2.5.1.15). Catalysed by dihydropteroate synthase: Nwat_0552.
Step 10: From the product of step 8: 6-Hydroxymethyl-7,8-dihydropterin diphosphate => Dihydropteroate. 6-Hydroxymethyl-7,8-dihydropterin diphosphate + 4-Aminobenzoate <=> Diphosphate + Dihydropteroate (R03067, EC 2.5.1.15). Catalysed by dihydropteroate synthase: Nwat_0552.
Step 11: Dihydropteroate => Dihydrofolate. ATP + Dihydropteroate + L-Glutamate <=> ADP + Orthophosphate + Dihydrofolate (R02237, EC 6.3.2.12, 6.3.2.17). Catalysed by dihydrofolate synthase / folylpolyglutamate synthase: Nwat_2008.
Step 12: Dihydrofolate <=> Tetrahydrofolate. Tetrahydrofolate + NAD+ <=> Dihydrofolate + NADH + H+ (R00936, EC 1.5.1.3). Catalysed by dihydrofolate reductase: Nwat_0333. Alternatively: Tetrahydrofolate + NADP+ <=> Dihydrofolate + NADPH + H+ (R00939, EC 1.5.1.3). Catalysed by dihydrofolate reductase: Nwat_0333.

Further reactions:
* GTP => 2,5-Diamino-6-(5-phospho-D-ribosylamino)pyrimidin-4(3H)-one. GTP + 4 H2O <=> Formate + 2,5-Diamino-6-(5-phospho-D-ribosylamino)pyrimidin-4(3H)-one + 2 Orthophosphate (R00425, EC 3.5.4.25). Catalysed by 3,4-dihydroxy 2-butanone 4-phosphate synthase / GTP cyclohydrolase II: Nwat_1075.
* 7,8-Dihydroneopterin 3'-triphosphate => 6-Pyruvoyltetrahydropterin. 7,8-Dihydroneopterin 3'-triphosphate <=> 6-Pyruvoyltetrahydropterin + Triphosphate (R04286, EC 4.2.3.12). Catalysed by 6-pyruvoyltetrahydropterin/6-carboxytetrahydropterin synthase: Nwat_1061.
* 7,8-Dihydroneopterin => 7,8-Dihydroxanthopterin. 7,8-Dihydroneopterin + Oxygen <=> 7,8-Dihydroxanthopterin + Formate + Glycolaldehyde (R11037, EC 1.13.11.81). Catalysed by 7,8-dihydroneopterin aldolase/epimerase/oxygenase: Nwat_0037.
* 7,8-Dihydroneopterin <=> 7,8-Dihydromonapterin (R11073, EC 5.1.99.8). Catalysed by 7,8-dihydroneopterin aldolase/epimerase/oxygenase: Nwat_0037.
* Dihydrofolate <=> Folate. Dihydrofolate + NAD+ <=> Folate + NADH + H+ (R02235, EC 1.5.1.3). Catalysed by dihydrofolate reductase: Nwat_0333.
* Folate => Tetrahydrofolate. Tetrahydrofolate + 2 NAD+ <=> Folate + 2 NADH + 2 H+ (R00937, EC 1.5.1.3). Catalysed by dihydrofolate reductase: Nwat_0333.
* Tetrahydrofolate <=> THF-L-glutamate. ATP + Tetrahydrofolate + L-Glutamate <=> ADP + Orthophosphate + THF-L-glutamate (R00942, EC 6.3.2.17). Catalysed by dihydrofolate synthase / folylpolyglutamate synthase: Nwat_2008.
* Folate => Tetrahydrofolate. Tetrahydrofolate + 2 NADP+ <=> Folate + 2 NADPH + 2 H+ (R00940, EC 1.5.1.3). Catalysed by dihydrofolate reductase: Nwat_0333.
* Dihydrofolate <=> Folate. Dihydrofolate + NADP+ <=> Folate + NADPH + H+ (R02236, EC 1.5.1.3). Catalysed by dihydrofolate reductase: Nwat_0333.
* 4a-Hydroxytetrahydrobiopterin => Dihydrobiopterin. 4a-Hydroxytetrahydrobiopterin <=> Dihydrobiopterin + H2O (R04734, EC 4.2.1.96). Catalysed by 4a-hydroxytetrahydrobiopterin dehydratase: Nwat_0862.
* 7,8-Dihydrobiopterin => Tetrahydrobiopterin. Tetrahydrobiopterin + NADP+ <=> 7,8-Dihydrobiopterin + NADPH + H+ (R11765, EC 1.5.1.3). Catalysed by dihydrofolate reductase: Nwat_0333.
* Chorismate => 4-Amino-4-deoxychorismate. Chorismate + L-Glutamine <=> 4-Amino-4-deoxychorismate + L-Glutamate (R01716, EC 2.6.1.85). Catalysed by para-aminobenzoate synthetase component I: Nwat_0353.
* 4-Amino-4-deoxychorismate => 4-Aminobenzoate. 4-Amino-4-deoxychorismate <=> 4-Aminobenzoate + Pyruvate (R05553, EC 4.1.3.38). Catalysed by 4-amino-4-deoxychorismate lyase: Nwat_1457.
* 5,6,7,8-Tetrahydromethanopterin => Tetrahydrosarcinapterin. ATP + 5,6,7,8-Tetrahydromethanopterin + L-Glutamate <=> ADP + Orthophosphate + Tetrahydrosarcinapterin (R09594, EC 6.3.2.33). Catalysed by tetrahydromethanopterin:alpha-L-glutamate ligase: Nwat_0360.
* THF-polyglutamate <=> THF-polyglutamate. ATP + THF-polyglutamate(n) + L-Glutamate <=> ADP + Orthophosphate + THF-polyglutamate(n+1) (R04241, EC 6.3.2.17). Catalysed by dihydrofolate synthase / folylpolyglutamate synthase: Nwat_2008.

Modules complete in this genome:
* PreQ1 biosynthesis, GTP => 7-Aminomethyl-7-deazaguanine (M00988)
